Organism: Brassica oleracea
Source: PlantRegMap

Genes with the motif in their promoter (1401):
LOC106294385 LOC106295135 LOC106323956 LOC106320637 LOC106320495 LOC106329341 LOC106314921 LOC106329516 LOC106302861 LOC106315163 LOC106316216 LOC106333713 LOC106337467 LOC106315015 LOC106338808 LOC106336759 LOC106321045 LOC106312428 LOC106341581 LOC106321111 LOC106317790 LOC106310696 LOC106295651 LOC106306638 LOC106334808
LOC106319401 LOC106335244 LOC106322694 LOC106328137 LOC106297208 LOC106335018 LOC106338477 LOC106337850 LOC106331551 LOC106310374 LOC106308283 LOC106341020 LOC106307046 LOC106324473 LOC106310389 LOC106299805 LOC106342496 LOC106304195 LOC106299823 LOC106330887 LOC106293924 LOC106300181 LOC106307714 LOC106343349 LOC106312537
LOC106310564 LOC106292612 LOC106324451 LOC106301178 LOC106301288 LOC106330964 LOC106321547 LOC106315000 LOC106321299 LOC106323416 LOC106300025 LOC106309437 LOC106342768 LOC106315418 LOC106328219 LOC106322897 LOC106337548 LOC106332169 LOC106303576 LOC106344627 LOC106304798 LOC106337008 LOC106337917 LOC106301183 LOC106294476
LOC106315111 LOC106294792 LOC106318738 LOC106303583 LOC106302684 LOC106326022 LOC106324701 LOC106324227 LOC106344009 LOC106341861 LOC106302546 LOC106303813 LOC106335926 LOC106320064 LOC106296392 LOC106320982 LOC106341709 LOC106308579 LOC106325932 LOC106341146 LOC106294709 LOC106310681 LOC106308834 LOC106320531 LOC106297111
LOC106338560 LOC106330522 LOC106343904 LOC106308749 LOC106301569 LOC106311090 LOC106296845 LOC106332555 LOC106299770 LOC106332642 LOC106295799 LOC106324101 LOC106312480 LOC106308143 LOC106343889 LOC106339961 LOC106326519 LOC106308927 LOC106323491 LOC106338744 LOC106325395 LOC106297877 LOC106316738 LOC106304166 LOC106325514
LOC106318589 LOC106313842 LOC106344498 LOC106342383 TRNAA-CGC LOC106298984 LOC106319266 LOC106318619 LOC106301778 LOC106294582 LOC106319606 LOC106336153 LOC106330838 LOC106337728 LOC106323892 LOC106336211 LOC106330642 LOC106310306 LOC106320780 LOC106312443 LOC106342557 LOC106301170 LOC106330402 LOC106295261 LOC106320186
LOC106329071 LOC106308302 LOC106298761 LOC106331444 LOC106333009 LOC106317582 LOC106293459 LOC106304486 LOC106340847 LOC106295639 LOC106328449 LOC106301263 LOC106329893 LOC106303563 LOC106337735 TRNAN-GUU LOC106326688 LOC106329506 LOC106339431 LOC106293590 LOC106296864 TRNAG-CCC TRNAR-UCG LOC106327584 LOC106292992
LOC106299537 LOC106297244 LOC106335752 LOC106293302 LOC106339283 LOC106329673 LOC106303166 LOC106317063 LOC106329949 LOC106308736 LOC106324402 LOC106341160 LOC106334264 LOC106321169 LOC106295754 LOC106311919 LOC106324280 LOC106339020 LOC106297672 LOC106324018 LOC106315221 LOC106343680 LOC106340579 LOC106309017 LOC106293352
LOC106325534 LOC106298843 LOC106296038 LOC106321889 LOC106342631 LOC106293704 LOC106302947 LOC106297939 LOC106315027 LOC106339062 LOC106310612 LOC106320998 LOC106293808 LOC106303115 LOC106337118 LOC106315382 LOC106331636 LOC106341520 LOC106339173 LOC106337770 LOC106299328 LOC106318054 LOC106307980 LOC106334131 LOC106296597
LOC106300878 LOC106324055 LOC106305750 LOC106343298 LOC106325099 LOC106337875 LOC106319724 LOC106295429 LOC106338806 LOC106338764 LOC106297915 LOC106330081 LOC106327827 LOC106317475 LOC106333908 LOC106331443 LOC106305344 LOC106333175 LOC106308785 LOC106325649 LOC106330643 LOC106305050 LOC106307857 LOC106312778 LOC106335084
LOC106332246 LOC106321344 LOC106316436 LOC106292270 LOC106308841 LOC106343112 LOC106308357 LOC106335308 LOC106309060 LOC106316099 LOC106317841 LOC106297263 LOC106296880 LOC106342230 TRNAL-AAG LOC106324228 LOC106302593 LOC106294606 LOC106297593 LOC106308715 LOC106304015 LOC106339922 LOC106309541 LOC106330965 LOC106314431
LOC106318164 LOC106332271 LOC106335298 LOC106319083 LOC106330316 LOC106316568 LOC106333872 LOC106333804 LOC106303236 LOC106299279 LOC106301746 LOC106330131 LOC106340292 LOC106309001 LOC106325163 LOC106332676 LOC106341409 LOC106296825 LOC106344465 LOC106311498 LOC106318457 LOC106294620 LOC106295560 LOC106319318 LOC106312858
LOC106327628 LOC106299456 LOC106307769 LOC106337085 LOC106332945 LOC106316680 LOC106296518 LOC106295520 LOC106303144 LOC106307495 LOC106327110 LOC106338344 LOC106337251 LOC106301643 LOC106293840 LOC106319605 LOC106329510 LOC106329752 LOC106310337 LOC106308124 LOC106302068 LOC106342133 LOC106309968 LOC106334069 LOC106299473
LOC106318934 LOC106321143 LOC106304771 LOC106324043 LOC106333280 LOC106322451 LOC106310553 LOC106337686 LOC106294809 LOC106319825 LOC106330198 LOC106328450 LOC106294929 LOC106323378 LOC106330710 LOC106327957 LOC106329301 LOC106305484 LOC106331910 LOC106312072 LOC106306185 LOC106303364 LOC106316585 LOC106298222 LOC106307777
LOC106298033 LOC106309824 LOC106300604 LOC106294793 LOC106334880 LOC106323027 LOC106303399 LOC106316152 LOC106297346 LOC106333246 LOC106332079 LOC106294032 LOC106298123 LOC106333005 LOC106343702 LOC106309306 LOC106333202 LOC106325476 LOC106335692 LOC106318567 LOC106321477 LOC106338643 LOC106323668 LOC106326048 LOC106302261
LOC106309312 LOC106323688 LOC106297729 LOC106316580 LOC106293587 LOC106302230 LOC106310140 LOC106340738 LOC106332814 LOC106299994 TRNAS-AGA LOC106319038 LOC106343559 LOC106324089 LOC106301579 LOC106306247 LOC106318267 LOC106340994 LOC106317667 LOC106312408 LOC106323809 LOC106335279 LOC106296665 LOC106337084 LOC106324452
LOC106318684 LOC106298730 LOC106336867 LOC106324456 LOC106317853 LOC106296767 LOC106343621 LOC106321888 LOC106343803 LOC106338804 LOC106309029 LOC106298367 LOC106331570 LOC106309430 LOC106299190 LOC106326800 LOC106318823 LOC106307262 LOC106302691 LOC106301427 LOC106339912 LOC106309162 LOC106294349 LOC106324168 LOC106339447
LOC106342610 LOC106338593 LOC106302865 LOC106345012 LOC106308850 LOC106313212 LOC106292803 TRNAK-CUU LOC106299350 LOC106320099 LOC106312649 LOC106334088 LOC106329440 LOC106297345 LOC106313062 LOC106344227 LOC106338345 LOC106320853 LOC106343612 LOC106301539 LOC106333164 LOC106324604 LOC106308481 LOC106315677 LOC106316458
LOC106303881 LOC106341036 LOC106332285 LOC106312113 LOC106319024 LOC106322124 LOC106302507 LOC106344816 LOC106331329 LOC106338848 LOC106308811 LOC106331712 LOC106319319 LOC106309303 LOC106307646 LOC106293576 LOC106335819 LOC106314010 LOC106339319 LOC106337808 LOC106298327 LOC106293754 LOC106297904 LOC106314578 LOC106294113
LOC106292312 LOC106319471 LOC106339859 LOC106314191 LOC106293674 LOC106309376 LOC106299066 LOC106324866 LOC106311368 LOC106328981 LOC106317765 LOC106330210 LOC106317572 LOC106322850 LOC106297793 LOC106308555 LOC106307037 LOC106307289 LOC106327075 LOC106305857 LOC106320764 LOC106292190 LOC106310034 LOC106324511 LOC106314334
LOC106313689 LOC106293994 LOC106309845 LOC106296952 LOC106320179 LOC106345083 LOC106318897 LOC106329703 LOC106337006 LOC106324813 LOC106339037 LOC106299067 LOC106323154 LOC106336131 LOC106303721 LOC106344926 LOC106331742 LOC106292219 LOC106326423 LOC106324197 LOC106324350 LOC106312095 LOC106317596 LOC106320369 LOC106319984
LOC106315009 LOC106300165 LOC106345030 LOC106293058 LOC106302851 LOC106294986 LOC106302977 LOC106328810 LOC106293850 TRNAS-UGA LOC106318641 LOC106342019 LOC106323694 LOC106328676 LOC106325309 LOC106337838 LOC106310913 LOC106337569 LOC106303182 LOC106314625 LOC106309112 LOC106323722 LOC106308537 LOC106331588 LOC106330693
LOC106339106 LOC106325872 LOC106342561 LOC106334615 LOC106334463 LOC106296118 LOC106314644 LOC106298734 TRNAG-GCC LOC106337914 LOC106305788 LOC106328928 LOC106292551 LOC106327340 LOC106302859 LOC106299111 LOC106323300 LOC106301108 LOC106330880 LOC106297061 LOC106306602 LOC106312026 LOC106342025 LOC106298523 LOC106323753
LOC106321920 LOC106338146 LOC106292277 LOC106341703 LOC106334782 LOC106306020 LOC106336550 LOC106309784 LOC106314144 LOC106292415 LOC106334730 LOC106304859 LOC106304575 LOC106340043 LOC106301628 LOC106326965 LOC106293912 LOC106328909 LOC106297001 LOC106342161 LOC106311446 LOC106338517 LOC106330264 LOC106319787 LOC106327407
LOC106314970 LOC106324377 LOC106325747 LOC106303525 LOC106299421 LOC106325606 LOC106328940 LOC106331309 LOC106340175 LOC106300323 LOC106333015 LOC106339185 LOC106301091 LOC106309595 LOC106334834 LOC106329268 LOC106344431 LOC106339822 LOC106321034 LOC106329758 LOC106330046 LOC106332409 LOC106298119 LOC106294821 LOC106330484
LOC106300519 LOC106336964 LOC106340633 LOC106310750 LOC106305833 LOC106334926 LOC106341622 LOC106310342 LOC106331582 LOC106313283 LOC106312854 LOC106300356 LOC106337334 LOC106323439 LOC106343841 LOC106311100 LOC106294380 TRNAR-ACG LOC106341491 LOC106317133 LOC106337928 LOC106343108 LOC106299739 LOC106294055 LOC106333241
LOC106328585 LOC106315437 LOC106314261 LOC106310854 LOC106328352 LOC106315489 LOC106330519 LOC106309210 LOC106331847 LOC106300988 LOC106339596 LOC106308552 LOC106306464 LOC106310658 LOC106298440 LOC106316091 LOC106336098 LOC106313948 LOC106326270 LOC106297329 LOC106308594 LOC106317732 LOC106309465 LOC106319881 LOC106312004
LOC106341076 LOC106316939 LOC106326793 LOC106335099 LOC106295967 LOC106330888 LOC106334364 LOC106299216 LOC106338963 LOC106302740 LOC106342893 orf104 LOC106344738 LOC106330886 LOC106326828 LOC106299379 LOC106336596 LOC106344428 LOC106328488 LOC106295417 LOC106335271 LOC106342311 LOC106321127 LOC106304336 TRNAR-UCU
LOC106342960 LOC106319408 LOC106344372 LOC106344620 LOC106309507 LOC106332420 LOC106319882 LOC106331027 LOC106325205 LOC106308567 LOC106293937 LOC106316131 LOC106325034 LOC106314250 LOC106339117 LOC106317283 LOC106321493 LOC106309305 LOC106313022 LOC106337013 LOC106308831 LOC106319898 LOC106317859 LOC106338552 LOC106293662
LOC106310990 LOC106331201 LOC106335262 LOC106335861 LOC106326889 LOC106305194 LOC106333293 LOC106339737 LOC106294263 LOC106333830 LOC106338485 LOC106338208 LOC106330650 LOC106310856 LOC106306684 LOC106342700 LOC106331647 LOC106325627 LOC106303438 LOC106321926 LOC106320681 LOC106317875 LOC106320523 LOC106337743 LOC106294107
LOC106314456 LOC106316722 LOC106317986 LOC106310067 LOC106316220 LOC106311192 LOC106328934 LOC106309907 LOC106297503 LOC106333718 LOC106316919 LOC106326569 LOC106334241 LOC106309696 LOC106300717 LOC106293928 LOC106319841 LOC106298326 LOC106310782 LOC106303919 LOC106341606 LOC106323105 LOC106296047 LOC106322661 LOC106296284
LOC106309574 LOC106336938 LOC106310166 LOC106331133 LOC106319584 LOC106335840 LOC106338594 LOC106330111 LOC106323719 LOC106309250 LOC106305369 LOC106345003 LOC106341206 LOC106305599 LOC106319410 LOC106320600 LOC106302896 LOC106292224 LOC106306595 LOC106341718 LOC106344686 LOC106317669 LOC106321138 LOC106339701 LOC106320356
LOC106326336 LOC106343580 LOC106307194 LOC106324485 LOC106329806 LOC106320005 LOC106332727 LOC106318050 LOC106323010 LOC106335628 LOC106314546 LOC106296659 LOC106292896 LOC106311039 LOC106312493 LOC106343416 LOC106330177 LOC106340189 LOC106302717 LOC106294286 LOC106297551 LOC106320043 LOC106300406 LOC106304699 LOC106302423
LOC106315663 TRNAW-CCA LOC106338859 TRNAM-CAU LOC106335871 LOC106298587 LOC106313606 LOC106298325 LOC106316944 LOC106342785 LOC106339219 LOC106310992 LOC106339337 LOC106336232 LOC106331685 LOC106314394 LOC106345040 LOC106308839 LOC106337786 LOC106335136 LOC106328010 LOC106340595 LOC106329124 LOC106320462 LOC106309084
LOC106305674 LOC106306359 LOC106317439 LOC106334135 LOC106316702 LOC106335300 LOC106343545 LOC106297457 LOC106338577 LOC106341243 LOC106317124 LOC106294469 LOC106327732 LOC106328467 LOC106311382 LOC106297717 LOC106338500 LOC106300082 LOC106303134 LOC106301654 LOC106324721 LOC106339759 LOC106311388 LOC106343838 LOC106340524
LOC106297237 LOC106337916 LOC106327959 LOC106306621 LOC106342295 LOC106301735 LOC106314665 LOC106321435 LOC106297853 LOC106317169 LOC106297788 LOC106328898 LOC106302639 LOC106311052 LOC106330824 LOC106307948 LOC106314120 LOC106317373 LOC106321051 LOC106310261 LOC106308933 LOC106333827 LOC106298299 LOC106327552 LOC106328216
LOC106335558 LOC106319249 LOC106344062 LOC106297482 TRNAD-GUC LOC106323686 LOC106336088 LOC106304199 LOC106293948 LOC106313856 LOC106334421 LOC106308854 LOC106342655 LOC106311484 LOC106319690 LOC106343896 LOC106325464 LOC106329123 LOC106299055 LOC106314109 LOC106306640 LOC106330172 LOC106297534 LOC106315097 LOC106299422
LOC106333937 LOC106321894 LOC106309491 LOC106335165 LOC106294705 LOC106345069 LOC106318592 LOC106306404 LOC106320220 LOC106318700 LOC106318403 LOC106312412 LOC106298624 LOC106294763 LOC106304356 LOC106324450 LOC106344348 LOC106299782 LOC106313076 LOC106302983 LOC106293181 LOC106344707 LOC106300187 LOC106316412 LOC106343646
LOC106343336 LOC106337637 TRNAG-UCC LOC106301629 LOC106333557 LOC106336373 LOC106315020 LOC106322519 LOC106303175 LOC106311702 LOC106319756 LOC106303842 LOC106315182 LOC106343319 LOC106313039 LOC106304545 LOC106326084 LOC106297267 LOC106305482 LOC106310353 LOC106332903 LOC106322895 LOC106330859 LOC106330159 LOC106310089
LOC106343847 LOC106332735 LOC106336323 LOC106307501 LOC106330567 LOC106327781 LOC106296312 LOC106334859 LOC106294025 LOC106324348 LOC106320464 LOC106344228 LOC106321515 LOC106306551 LOC106319682 LOC106337869 LOC106334291 LOC106313010 LOC106295575 LOC106294532 LOC106306781 LOC106338985 LOC106311089 LOC106324104 LOC106299738
LOC106299755 LOC106331787 LOC106340426 LOC106293009 LOC106296203 LOC106305122 LOC106334569 LOC106314885 LOC106306079 LOC106329956 LOC106317151 TRNAC-GCA LOC106330067 LOC106320962 LOC106332536 LOC106325892 LOC106321980 LOC106302771 LOC106318275 LOC106296297 LOC106319703 LOC106305051 LOC106293681 LOC106311899 LOC106329756
LOC106306790 LOC106327299 LOC106297485 LOC106335801 LOC106317035 LOC106298098 LOC106298294 LOC106314664 LOC106324906 LOC106299808 LOC106343389 LOC106317311 LOC106317184 LOC106329405 LOC106337475 LOC106311447 LOC106337777 LOC106332991 LOC106304394 LOC106298003 LOC106302742 LOC106340606 LOC106329677 LOC106309971 LOC106313200
LOC106336716 LOC106339251 LOC106330189 LOC106302683 LOC106343330 LOC106309708 LOC106328050 LOC106308232 LOC106314514 LOC106335336 LOC106332928 LOC106324128 LOC106304020 LOC106300434 LOC106335455 LOC106294829 LOC106304427 LOC106292892 LOC106312980 LOC106330697 LOC106337296 LOC106295174 LOC106330718 LOC106327881 LOC106304613
LOC106315294 LOC106329784 LOC106305607 LOC106336935 LOC106298487 LOC106293322 LOC106344818 LOC106335452 LOC106295543 LOC106332011 LOC106343724 LOC106332367 LOC106321166 LOC106331217 LOC106337138 LOC106320267 LOC106331503 LOC106338657 LOC106294619 LOC106342312 LOC106308670 LOC106333577 LOC106297114 LOC106345014 LOC106317061
LOC106292177 LOC106309031 LOC106302194 LOC106320545 LOC106334391 LOC106339084 LOC106307532 LOC106344712 LOC106313144 LOC106305803 LOC106304487 LOC106326825 LOC106343099 LOC106335059 LOC106300497 LOC106324004 LOC106306299 LOC106315767 LOC106308792 LOC106330692 LOC106324397 LOC106307038 LOC106309762 LOC106321640 LOC106326357
LOC106324094 LOC106316943 LOC106330787 LOC106312475 LOC106315241 LOC106300625 LOC106300201 LOC106300164 LOC106309401 LOC106345018 LOC106317031 LOC106314205 LOC106297654 LOC106323418 LOC106300243 LOC106335518 LOC106335874 LOC106332124 LOC106316416 LOC106308279 LOC106292298 LOC106298965 LOC106307308 LOC106295037 LOC106300475
LOC106311096 LOC106344588 LOC106329864 LOC106342551 LOC106314697 LOC106310331 LOC106336794 LOC106311281 LOC106342582 LOC106333444 LOC106324667 LOC106292438 LOC106294923 LOC106326858 LOC106343836 LOC106310354 LOC106329195 LOC106298997 LOC106309614 LOC106297751 LOC106300386 LOC106316772 LOC106336923 LOC106333320 LOC106300139
LOC106294933 LOC106342479 LOC106338443 LOC106302934 LOC106334934 LOC106332270 LOC106292720 LOC106293271 LOC106329518 LOC106292374 LOC106338518 LOC106326980 LOC106292707 LOC106307258 LOC106321002 LOC106297839 LOC106342294 LOC106333517 LOC106310243 LOC106330070 LOC106304980 LOC106323187 LOC106306154 LOC106300832 LOC106324462
LOC106315488 LOC106324160 LOC106330877 LOC106337413 LOC106329161 LOC106305275 LOC106334178 LOC106297861 LOC106307992 LOC106309005 LOC106326558 LOC106329783 LOC106324596 LOC106292392 LOC106309222 LOC106305499 LOC106315688 LOC106304815 LOC106331810 LOC106343987 LOC106308908 LOC106327549 LOC106332936 LOC106303473 LOC106320270
LOC106330247 LOC106312580 LOC106329595 LOC106336664 LOC106337445 LOC106338940 LOC106320817 LOC106293015 LOC106331650 LOC106327147 LOC106332847 LOC106345058 LOC106343876 LOC106309205 LOC106300055 LOC106304985 LOC106320334 LOC106311042 LOC106323588 LOC106330107 LOC106314683 LOC106320502 LOC106306414 LOC106328011 LOC106318130
LOC106301144 LOC106313218 LOC106344264 LOC106331819 LOC106331506 LOC106307118 LOC106335643 LOC106302837 LOC106328634 LOC106303890 LOC106313551 LOC106318396 LOC106335637 LOC106299317 LOC106342216 LOC106320238 LOC106307436 LOC106292225 LOC106297460 LOC106319779 LOC106329162 LOC106305796 LOC106295387 LOC106296022 LOC106322051
LOC106297138 LOC106332662 LOC106323684 LOC106299866 LOC106293852 LOC106334229 LOC106312897 LOC106344281 LOC106314757 LOC106334214 LOC106311360 LOC106339095 LOC106308401 LOC106337465 LOC106303373 LOC106303302 LOC106314680 LOC106326538 LOC106308821 LOC106294601 LOC106319089 LOC106295618 TRNAL-CAG LOC106309145 LOC106303058
LOC106309270 LOC106339190 LOC106304264 LOC106321357 LOC106316626 LOC106331110 LOC106304080 LOC106331061 LOC106343747 LOC106312451 LOC106318440 LOC106318539 LOC106314990 LOC106335977 LOC106312481 LOC106292908 LOC106306796 LOC106327163 LOC106344347 LOC106317325 LOC106340075 LOC106337830 LOC106297166 LOC106344115 LOC106341517
LOC106344854 LOC106305352 LOC106310971 LOC106321222 LOC106302863 LOC106296051 LOC106293810 LOC106319257 LOC106328054 LOC106341207 LOC106337744 LOC106302840 LOC106334407 LOC106294176 LOC106324111 LOC106313344 LOC106320576 LOC106310173 LOC106299646 LOC106308952 LOC106313005 LOC106309259 LOC106325369 LOC106329867 LOC106345059
LOC106337144 LOC106318129 LOC106334269 LOC106293853 LOC106306868 LOC106327166 LOC106297701 LOC106312082 LOC106317450 LOC106301243 LOC106334500 LOC106324734 LOC106303271 LOC106315788 LOC106342962 LOC106305244 LOC106309954 LOC106310735 LOC106297465 LOC106331043 LOC106337189 LOC106314843 LOC106296978 LOC106292785 LOC106301486
LOC106299408 LOC106341590 LOC106317991 LOC106305179 LOC106292648 LOC106325740 TRNAF-GAA LOC106311849 LOC106337812 LOC106330241 LOC106335872 LOC106331656 LOC106308018 LOC106294562 LOC106317202 LOC106335627 LOC106330733 LOC106299122 LOC106314663 LOC106304389 LOC106342581 LOC106296470 LOC106327974 LOC106321745 LOC106340366
LOC106302776

Regulon: LOC106302193 targets
